Organism: Lactuca sativa
Source: MapMan bin assignment (PLAZA 5.0)

Genes assigned to this bin (2):
- Lsat_1_v5_gn_5_110901
- Lsat_1_v5_gn_9_113681

MapMan bin: Protein homeostasis > protein quality control > mitochondrial Hsp70 chaperone system > chaperone (mtHsc70)
Identifier: 19.1.3.1
Parent bin: Protein homeostasis > protein quality control > mitochondrial Hsp70 chaperone system
